MapMan bin: Protein translocation > chloroplast > inner envelope TIC translocation system > regulatory factor (Tic22)
Species: Coffea canephora
Database: MapMan bin assignment (PLAZA 5.0)
Identifier: 23.1.3.6
Parent bin: Protein translocation > chloroplast > inner envelope TIC translocation system

Genes assigned to this bin (3):
- Cc10_g04220
- Cc00_g23540
- Cc03_g09180
